# Virion - Adenovirus - Dendrobates tinctorius (dyeing poison frog)
KEGG pathway dtc03267
Organism: Dendrobates tinctorius (dyeing poison frog) (Eukaryotes > Animals > Amphibians > Anura)
Derived from the reference map by orthology, which does not show that the pathway is active here.
Class: Genetic Information Processing > Information processing in viruses

[Genes]
- CD80 (141053905): CD80 antigen [K05412]
- 141082918: coxsackievirus and adenovirus receptor [K06788]
- CXADR (141097368): coxsackievirus and adenovirus receptor [K06788]
